# Redox homeostasis > ascorbate-based redox regulation > ascorbate metabolism > L-galactose biosynthesis pathway > L-galactose dehydrogenase (GalDH)

Organism: Fragaria vesca
Source: MapMan bin assignment (PLAZA 5.0)

Genes assigned to this bin (1):
- FvH4_2g02330

Identifier: 10.5.6.1.7
Parent bin: Redox homeostasis > ascorbate-based redox regulation > ascorbate metabolism > L-galactose biosynthesis pathway
